D3Z9P1
Organism: Rattus norvegicus (translated from human by orthology)
Evidence: text mining, prediction, high-throughput screens or automatic expansion of pathway diagrams; not curated as such by hand
Identifier: D3Z9P1

Text-mined or predicted regulation:
Transcription factors without a cited paper, each regulates transcription of D3Z9P1: A0A8I5ZMQ8, E2f4, Egr1, Ets1, Foxa1, Foxp1, Gata3, Hnf4a, Tfap2c, Tp53 [PAZAR, DoRothEA confidence D]; A0A8I5ZPH2, Kmt2a [ReMap, DoRothEA confidence D]